Organism: Candidatus Methanogranum sp. U3.2.1, genome GCA_019262145.1 (Thermoplasmatota); 11 of 15 orthologous groups of one pathway present.

- NuoB, NADH:ubiquinone oxidoreductase 20 kD subunit (chain B) or related Fe-S oxidoreductase (COG0377; EC 7.1.1.2): KRP56_01100 (UAL07890.1, 187 aa)
  a ubiquinone + NADH + 5 H(+)(in) = a ubiquinol + NAD(+) + 4 H(+)(out)
- NuoD, NADH:ubiquinone oxidoreductase 49 kD subunit (chain D) (COG0649; EC 7.1.1.2): KRP56_01110 (UAL07892.1, 381 aa)
  a ubiquinone + NADH + 5 H(+)(in) = a ubiquinol + NAD(+) + 4 H(+)(out)
- NuoK, NADH:ubiquinone oxidoreductase subunit 11 or 4L (chain K) (COG0713; EC 7.1.1.2): KRP56_01135 (UAL07896.1, 100 aa)
  a ubiquinone + NADH + 5 H(+)(in) = a ubiquinol + NAD(+) + 4 H(+)(out)
- NuoA, NADH:ubiquinone oxidoreductase subunit 3 (chain A) (COG0838; EC 7.1.1.2): KRP56_01095 (UAL07889.1, 120 aa)
  a ubiquinone + NADH + 5 H(+)(in) = a ubiquinol + NAD(+) + 4 H(+)(out)
- NuoJ, NADH:ubiquinone oxidoreductase subunit 6 (chain J) (COG0839; EC 7.1.1.2): KRP56_01125 (UAL07894.1, 109 aa)
  a ubiquinone + NADH + 5 H(+)(in) = a ubiquinol + NAD(+) + 4 H(+)(out)
- NuoC, NADH:ubiquinone oxidoreductase 27 kD subunit (chain C) (COG0852; EC 7.1.1.2): KRP56_01105 (UAL07891.1, 157 aa), KRP56_06565 (UAL07477.1, 123 aa)
  a ubiquinone + NADH + 5 H(+)(in) = a ubiquinol + NAD(+) + 4 H(+)(out)
- NuoH, NADH:ubiquinone oxidoreductase subunit 1 (chain H) (COG1005; EC 7.1.1.2): KRP56_01115 (UAL07893.1, 390 aa)
  a ubiquinone + NADH + 5 H(+)(in) = a ubiquinol + NAD(+) + 4 H(+)(out)
- NuoN, NADH:ubiquinone oxidoreductase subunit 2 (chain N) (COG1007; EC 7.1.1.2): KRP56_01150 (UAL07899.1, 498 aa)
  a ubiquinone + NADH + 5 H(+)(in) = a ubiquinol + NAD(+) + 4 H(+)(out)
- NuoM, NADH:ubiquinone oxidoreductase subunit 4 (chain M) (COG1008; EC 7.1.1.2): KRP56_01145 (UAL07898.1, 503 aa)
  a ubiquinone + NADH + 5 H(+)(in) = a ubiquinol + NAD(+) + 4 H(+)(out)
- NuoL, Membrane H+-translocase/NADH:ubiquinone oxidoreductase subunit 5 (chain L)/Multisubunit Na+/H+ antiporter, MnhA subunit (COG1009; EC 7.1.1.2): KRP56_01140 (UAL07897.1, 682 aa), KRP56_06580 (UAL07480.1, 637 aa)
  a ubiquinone + NADH + 5 H(+)(in) = a ubiquinol + NAD(+) + 4 H(+)(out)
- NuoI, Formate hydrogenlyase subunit 6/NADH:ubiquinone oxidoreductase 23 kD subunit (chain I) (COG1143; EC 7.1.1.2): KRP56_01120 (UAL08414.1, 244 aa), KRP56_01320 (UAL07927.1, 243 aa), KRP56_04330 (UAL07081.1, 251 aa), KRP56_05945 (UAL07370.1, 244 aa), KRP56_06555 (UAL07475.1, 119 aa)
  a ubiquinone + NADH + 5 H(+)(in) = a ubiquinol + NAD(+) + 4 H(+)(out)
Not found in this genome: NuoG (COG1034), NuoF (COG1894), NuoE (COG1905), NDUFA12 (COG3761)

Pathway or system: NADH dehydrogenase.
